Glycerophospholipid metabolism in unclassified Ruminococcaceae (metagenomic species pangenome msp_0095)
Subsystem of Gut microbiome atlas model msp_0095, a genome-scale metabolic model of unclassified Ruminococcaceae (metagenomic species pangenome msp_0095). It holds 17 reactions.
The model file names no subsystems; reactions are grouped by the subsystem or pathway that their identifiers have in BiGG, VMH, KEGG or MetaCyc, so a group may be only a fragment of its pathway.

- H2O + Glycerophosphocholine -> Glycerol-3-phosphate + Choline in the cytosol. sn-Glycero-3-phosphocholine glycerophosphohydrolase (EC 3.1.4.2, 3.1.4.46), no gene assigned.
- FAD + Glycerol-3-phosphate <-> Glycerone-phosphate + FADH2 in the cytosol. sn-Glycerol-3-phosphate:(acceptor) 2-oxidoreductase (EC 1.1.99.5), no gene assigned.
- NADH + H+ + Glycerone-phosphate -> NAD + Glycerol-3-phosphate in the cytosol. sn-Glycerol-3-phosphate:NAD+ 2-oxidoreductase (EC 1.1.1.8, 1.1.1.94, 1.1.1.261), no gene assigned.
- Glycerol-3-phosphate + CDP-diacylglycerol -> CMP + Phosphatidylglycerophosphate in the cytosol. CDPdiacylglycerol:sn-glycerol-3-phosphate 3-phosphatidyltransferase (EC 2.7.8.5), no gene assigned.
- H2O + Phosphatidylglycerophosphate -> Phosphate + H+ + Phosphatidylglycerol in the cytosol. Phosphatidylglycerophosphate phosphohydrolase (EC 3.1.3.27), no gene assigned.
- CDP-diacylglycerol + Phosphatidylglycerol -> CMP + Cardiolipin in the cytosol. rxn06081 (EC 2.7.8.-), no gene assigned.
- 2 Phosphatidylglycerol <-> Glycerol + Cardiolipin in the cytosol. cardiolipin synthase (EC 2.7.8.-), no gene assigned.
- H2O + Glycerophosphoethanolamine -> Glycerol-3-phosphate + Aminoethanol in the cytosol. sn-Glycero-3-phosphoethanolamine glycerophosphohydrolase (EC 3.1.4.2, 3.1.4.46), no gene assigned.
- Aminoethanol -> NH3 + Acetaldehyde in the cytosol. Ethanolamine ammonia-lyase (EC 4.3.1.7), no gene assigned.
- CTP + 1,2-diacyl-sn-glycerol 3-phosphate <-> PPi + CDP-diacylglycerol in the cytosol. CTP:phosphatidate cytidyltransferase (EC 2.7.7.41), no gene assigned.
- NADPH + H+ + Acylglycerone phosphate -> NADP + 1-Acyl-sn-glycerol 3-phosphate in the cytosol. rxn06233 (EC 1.1.1.101), no gene assigned.
- S-Adenosyl-L-methionine + Phosphoethanolamine -> S-Adenosyl-homocysteine + H+ + N-Methylethanolamine phosphate in the cytosol. S-Adenosyl-L-methionine:ethanolamine-phosphate N-methyltransferase (EC 2.1.1.103), no gene assigned.
- S-Adenosyl-homocysteine + H+ + Phosphocholine -> S-Adenosyl-L-methionine + Phosphodimethylethanolamine in the cytosol. S-Adenosyl-L-methionine:phosphodimethylethanolamine (EC 2.1.1.103), no gene assigned.
- S-Adenosyl-L-methionine + N-Methylethanolamine phosphate -> S-Adenosyl-homocysteine + H+ + Phosphodimethylethanolamine in the cytosol. S-Adenosyl-L-methionine:methylethanolamine phosphate (EC 2.1.1.103), no gene assigned.
- S-Adenosyl-homocysteine + H+ + Lecithin -> S-Adenosyl-L-methionine + Phosphatidyl-N-dimethylethanolamine in the cytosol. S-Adenosyl-L-methionine:phosphatidyl-N-methylethanolamine (EC 2.1.1.71), no gene assigned.
- S-Adenosyl-L-methionine + Phosphatidylethanolamine -> S-Adenosyl-homocysteine + H+ + Phosphatidyl-N-methylethanolamine in the cytosol. S-Adenosyl-L-methionine:phosphatidylethanolamine N-methyltransferase (EC 2.1.1.17), no gene assigned.
- S-Adenosyl-L-methionine + Phosphatidyl-N-methylethanolamine <-> S-Adenosyl-homocysteine + Phosphatidyl-N-dimethylethanolamine in the cytosol. S-Adenosyl-L-methionine:phosphatidyl-N-methylethanolamine (EC 2.1.1.71), no gene assigned.